One subsystem of Gut microbiome atlas model msp_1436, a genome-scale metabolic model of unclassified Collinsella (metagenomic species pangenome msp_1436): 13 reactions.
The model file names no subsystems; reactions are grouped by the subsystem or pathway that their identifiers have in BiGG, VMH, KEGG or MetaCyc, so a group may be only a fragment of its pathway.

reaction | equation | compartment | EC | gene rule | PMID
L-Glutamate:NADP+ oxidoreductase (deaminating) | NADPH + NH3 + 2-Oxoglutarate + H+ -> H2O + NADP + L-Glutamate | cytosol | 1.4.1.3, 1.4.1.4 | - | -
L-Glutamate:ammonia ligase (ADP-forming) | ATP + NH3 + L-Glutamate -> ADP + Phosphate + L-Glutamine + H+ | cytosol | 6.3.1.2 | - | -
L-Glutamate:NADP+ oxidoreductase (transaminating) | NADPH + 2-Oxoglutarate + L-Glutamine + H+ -> NADP + 2 L-Glutamate | cytosol | 1.4.1.13 | - | -
L-Alanine:2-oxoglutarate aminotransferase | 2-Oxoglutarate + L-Alanine <-> Pyruvate + L-Glutamate | cytosol | 2.6.1.2 | - | -
L-Aspartate:2-oxoglutarate aminotransferase | 2-Oxoglutarate + L-Aspartate <-> L-Glutamate + Oxaloacetate | cytosol | 2.6.1.1 | - | -
L-Glutamine amidohydrolase | H2O + L-Glutamine -> NH3 + L-Glutamate | cytosol | 3.5.1.2, 3.5.1.38, 6.3.5.5 | - | -
L-aspartate:L-glutamine amido-ligase (AMP-forming) | H2O + ATP + L-Aspartate + L-Glutamine -> PPi + AMP + L-Glutamate + L-Asparagine | cytosol | 6.3.5.4 | - | -
L-Asparagine amidohydrolase | H2O + L-Asparagine -> NH3 + L-Aspartate | cytosol | 3.5.1.1, 3.5.1.38 | - | -
L-Aspartic acid:oxygen oxidoreductase (deaminating) | H2O + O2 + L-Aspartate -> NH3 + H2O2 + Oxaloacetate | cytosol | 1.4.3.2, 1.4.3.16 | - | -
L-Aspartate racemase | L-Aspartate <-> D-Aspartate | cytosol | 5.1.1.13 | - | -
L-Citrulline:L-aspartate ligase (AMP-forming) | ATP + L-Aspartate + Citrulline <-> PPi + AMP + L-Argininosuccinate | cytosol | 6.3.4.5 | - | -
N-(L-Argininosuccinate) arginie-lyase | L-Argininosuccinate -> L-Arginine + Fumarate | cytosol | 4.3.2.1 | - | -
L-Glutamine:D-fructose-6-phosphate aminotransferase (hexose | L-Glutamine + D-fructose-6-phosphate -> L-Glutamate + D-Glucosamine phosphate | cytosol | 2.6.1.16 | - | -

Subsystem: Alanine, aspartate and glutamate metabolism